MapMan bin: DNA damage response > DNA repair polymerase activities > DNA polymerase (REV1)
Species: Salvia bowleyana
Database: MapMan bin assignment (PLAZA 5.0)
Identifier: 14.2.5
Parent bin: DNA damage response > DNA repair polymerase activities

Genes assigned to this bin (1):
- SalBow3G4263
